Valine, leucine, and isoleucine metabolism in Planomicrobium flavidum S5 TSA 19
Subsystem of EMBL GEMs Planomicrobium flavidum S5 TSA 19, a genome-scale metabolic model of Planomicrobium flavidum S5 TSA 19. It holds 19 reactions and 18 genes.
The model file names no subsystems; reactions are grouped by the subsystem or pathway that their identifiers have in BiGG, VMH, KEGG or MetaCyc, so a group may be only a fragment of its pathway.

- H2O + (S)-3-Hydroxyisobutyryl-CoA -> CoA + H+ + 3-Hydroxy-2-methylpropanoate in the cytosol. 3-hydroxyisobutyryl-CoA hydrolase (EC 3.1.2.4), no gene assigned.
- H+ + 2 Pyruvate -> (S)-2-Acetolactate + CO2 in the cytosol. Acetolactate synthase (EC 2.2.1.6), encoded by WP_088006893.1 and WP_088008806.1.
- (R)-2,3-Dihydroxy-3-methylbutanoate + NADP+ <-> (S)-2-Acetolactate + H+ + NADPH in the cytosol. Ketol-acid reductoisomerase (2,3-dihydroxy-3-methylbutanoate) (EC 1.1.1.86), encoded by WP_088008808.1.
- O2 + 2 Isobutyryl-CoA -> 2 H2O + 2 2-Methylprop-2-enoyl-CoA in the cytosol. Acyl CoA dehydrogenase  isobutyryl CoA (EC 1.3.99.2), encoded by WP_088006508.1 or WP_088007990.1 or WP_088009262.1.
- (R)-2,3-Dihydroxy-3-methylbutanoate -> 3-Methyl-2-oxobutanoate + H2O in the cytosol. Dihydroxy-acid dehydratase (2,3-dihydroxy-3-methylbutanoate) (EC 4.2.1.9), encoded by WP_088008800.1.
- 3-Methyl-2-oxobutanoate + Acetyl-CoA + H2O -> 3-Carboxy-3-hydroxy-4-methylpentanoate + CoA + H+ in the cytosol. 2-isopropylmalate synthase (EC 2.3.3.13), encoded by WP_088008811.1.
- 2-Isopropylmaleate + H2O <-> 3-Carboxy-3-hydroxy-4-methylpentanoate in the cytosol. 2-isopropylmalate hydratase (EC 4.2.1.33), encoded by WP_088006097.1 or (WP_088006096.1 and WP_088006097.1) or (WP_088008817.1 and WP_088008820.1).
- H2O + NAD+ + L-Valine <-> 3-Methyl-2-oxobutanoate + H+ + NADH + Ammonium in the cytosol. Valine dehydrogenase (EC 1.4.1.23, 1.4.1.9), encoded by WP_088006386.1.
- 2-Oxoglutarate + L-Valine <-> 3-Methyl-2-oxobutanoate + L-Glutamate in the cytosol. Valine transaminase (EC 2.6.1.6), encoded by WP_088008135.1 or WP_088008803.1.
- 2-Oxoglutarate + L-Isoleucine <-> (S)-3-Methyl-2-oxopentanoate + L-Glutamate in the cytosol. Isoleucine transaminase (EC 2.6.1.42), encoded by WP_088008135.1 or WP_088008803.1.
- 2-Oxoglutarate + L-Leucine <-> 4-Methyl-2-oxopentanoate + L-Glutamate in the cytosol. Leucine transaminase (EC 2.6.1.67), encoded by WP_088008135.1 or WP_088008803.1.
- H2O + L-Leucine + NAD+ <-> 4-Methyl-2-oxopentanoate + H+ + NADH + Ammonium in the cytosol. L leucine dehydrogenase (EC 1.4.1.9), encoded by WP_088006386.1.
- 3-Carboxy-2-hydroxy-4-methylpentanoate + NAD+ -> 3-Carboxy-4-methyl-2-oxopentanoate + H+ + NADH in the cytosol. 3-isopropylmalate dehydrogenase (EC 1.1.1.85), encoded by WP_088008814.1.
- 3-Carboxy-4-methyl-2-oxopentanoate + H+ -> 4-Methyl-2-oxopentanoate + CO2 in the cytosol. 2-Oxo-4-methyl-3-carboxypentanoate decarboxylation (EC 1.1.1.85), spontaneous (no gene).
- 3-Carboxy-2-hydroxy-4-methylpentanoate <-> 2-Isopropylmaleate + H2O in the cytosol. 3-isopropylmalate dehydratase (EC 4.2.1.33), encoded by WP_088006097.1 or (WP_088006096.1 and WP_088006097.1) or (WP_088008817.1 and WP_088008820.1).
- L-Threonine -> 2-Oxobutanoate + Ammonium in the cytosol. L-threonine deaminase (EC 4.3.1.19), encoded by WP_088007330.1 or WP_088008822.1.
- 2-Oxobutanoate + H+ + Pyruvate -> (S)-2-Aceto-2-hydroxybutanoate + CO2 in the cytosol. 2-aceto-2-hydroxybutanoate synthase (EC 2.2.1.6), encoded by WP_088006893.1 and WP_088008806.1.
- (S)-2-Aceto-2-hydroxybutanoate + H+ + NADPH <-> (R)-2,3-Dihydroxy-3-methylpentanoate + NADP+ in the cytosol. Ketol-acid reductoisomerase (2-Acetolactate) (EC 1.1.1.86), encoded by WP_088008808.1.
- (R)-2,3-Dihydroxy-3-methylpentanoate -> (S)-3-Methyl-2-oxopentanoate + H2O in the cytosol. Dihydroxy-acid dehydratase (2,3-dihydroxy-3-methylpentanoate) (EC 4.2.1.9), encoded by WP_088008800.1.

Genes: WP_088006893.1, WP_088008806.1, WP_088006508.1, WP_088007990.1, WP_088009262.1, WP_088008800.1, WP_088008135.1, WP_088008803.1, WP_088008814.1, WP_088006097.1, WP_088006096.1, WP_088008817.1, WP_088008820.1, WP_088008811.1, WP_088008808.1, WP_088006386.1, WP_088007330.1, WP_088008822.1